Cell wall organisation > Casparian strip formation
Acer truncatum, MapMan bin assignment (PLAZA 5.0)

Identifier: 21.10
Parent bin: Cell wall organisation
Child terms with annotated genes: Cell wall organisation > Casparian strip formation > regulatory protein (MYB36) (1); Cell wall organisation > Casparian strip formation > regulatory protein (ESB1) (2); Cell wall organisation > Casparian strip formation > lignin polymerization scaffold protein (CASP) (3)

Cell wall organisation > Casparian strip formation > regulatory protein (MYB36) (1):
Atru.chr7.727

Cell wall organisation > Casparian strip formation > regulatory protein (ESB1) (2):
Atru.chr12.574, Atru.chr3.3807

Cell wall organisation > Casparian strip formation > lignin polymerization scaffold protein (CASP) (3):
- Atru.chr11.1757
- Atru.chr3.3174
- Atru.chr8.1442
